Organism: Brassica napus
Source: MapMan bin assignment (PLAZA 5.0)

Genes assigned to this bin (13):
A06p40880, A03p35750, C03p01660, C03p43420, C06p20750, A09p45950, A09p14030, C09p16920, A03p01290, C02p54490, A02p35650, C08p28140, C07p36990

MapMan bin: Redox homeostasis > ascorbate-based redox regulation > monodehydroascorbate reductase (MDAR)
Identifier: 10.5.2
Parent bin: Redox homeostasis > ascorbate-based redox regulation
